A KEGG organism pathway
Organism: Haliaeetus albicilla (white-tailed eagle) (Eukaryotes > Animals > Birds > Accipitriformes)
Projected from a reference pathway through KEGG orthologs, so not all of it need apply to this organism.

Interactions and regulation (reference wiring, genes placed by orthology)
* EGF activates EGFR.
* EGFR activates PLCG1/PLCG2/104323025 [PLCG1], CRKL/CRK and SHC3/SHC4 by phosphorylation.
* EGFR activates GRB2.
* PLCG1/PLCG2/104323025 [PLCG1] is linked to CAMK2G/CAMK2D via D-myo-Inositol 1,4,5-trisphosphate.
* PLCG1/PLCG2/104323025 [PLCG1] is linked to PRKCA via Diacylglycerol.
* CRKL/CRK activates ABL1/ABL2.
* SHC3/SHC4 activates GRB2.
* GRB2 activates SOS2/SOS1.
* SOS2/SOS1 activates HRAS/KRAS/NRAS.
* HRAS/KRAS/NRAS activates BRAF/RAF1.
* BRAF/RAF1 activates MAP2K1/MAP2K2 by phosphorylation.
* MAP2K1/MAP2K2 activates MAPK1 by phosphorylation.
* GRB2 activates GAB1.
* GAB1 activates PIK3CA group (PIK3CA, PIK3CD, PIK3CB, PIK3R1, PIK3R3, PIK3R2).
* PIK3CA group is linked to AKT1/AKT3/104323731 [AKT] via Phosphatidylinositol-3,4,5-trisphosphate.
* AKT1/AKT3/104323731 [AKT] activates MTOR by phosphorylation.
* AKT1/AKT3/104323731 [AKT] inhibits GSK3B and CDKN1A/104323427 [CDKN1A] by phosphorylation.
* MTOR activates RPS6KB1 by phosphorylation.
* MTOR inhibits EIF4EBP1 by phosphorylation.
* EGFR activates PLCG1/PLCG2/104323025 [PLCG1], CBL/CBLB and CRKL/CRK by phosphorylation.
* EGFR acts indirectly on NCK2.
* EGFR activates GRB2.
* NCK2 activates PAK1 group (PAK1, PAK2, PAK3, PAK5, PAK6).
* PAK1 group acts indirectly on MAP2K4.
* MAP2K4 activates MAPK10/MAPK8/MAPK9 by phosphorylation.
* MAPK10/MAPK8/MAPK9 activates JUN by phosphorylation.
* AREG activates EGFR.
* HBEGF activates EGFR.
* EREG activates EGFR.

Genes
* EGF (104321638): pro-epidermal growth factor [K04357]
* AREG (104322538): amphiregulin [K09782]
* EGFR (104314842): epidermal growth factor receptor [K04361; EC 2.7.10.1]
* PLCG1 (104325684): LOW QUALITY PROTEIN: 1-phosphatidylinositol 4,5-bisphosphate phosphodiesterase gamma-1-like [K01116; EC 3.1.4.11]
* 104323025: LOW QUALITY PROTEIN: 1-phosphatidylinositol 4,5-bisphosphate phosphodiesterase gamma-1-like [K01116; EC 3.1.4.11]
* PLCG2 (104325196): LOW QUALITY PROTEIN: 1-phosphatidylinositol 4,5-bisphosphate phosphodiesterase gamma-2 [K05859; EC 3.1.4.11]
* CAMK2G (104313645): calcium/calmodulin-dependent protein kinase type II subunit gamma isoform X1 [K04515; EC 2.7.11.17]
* CAMK2D (104321755): calcium/calmodulin-dependent protein kinase type II subunit delta [K04515; EC 2.7.11.17]
* PRKCA (104313281): protein kinase C alpha type [K02677; EC 2.7.11.13]
* CBL (104313808): E3 ubiquitin-protein ligase CBL [K04707; EC 2.3.2.27]
* CBLB (104313430): E3 ubiquitin-protein ligase CBL-B [K22517; EC 2.3.2.27]
* CRKL (104315085): crk-like protein [K04438]
* CRK (104318277): adapter molecule crk [K04438]
* ABL1 (104319548): tyrosine-protein kinase ABL1 [K06619; EC 2.7.10.2]
* ABL2 (104325848): Abelson tyrosine-protein kinase 2 isoform X1 [K08887; EC 2.7.10.2]
* NCK2 (104318457): cytoplasmic protein NCK2 [K19862]
* PAK1 (104322946): serine/threonine-protein kinase PAK 1 [K04409; EC 2.7.11.1]
* PAK2 (104323184): serine/threonine-protein kinase PAK 2 [K04410; EC 2.7.11.1]
* PAK3 (104320719): serine/threonine-protein kinase PAK 3 isoform X1 [K05733; EC 2.7.11.1]
* PAK5 (104315654): serine/threonine-protein kinase PAK 7 [K05736; EC 2.7.11.1]
* PAK6 (104317812): serine/threonine-protein kinase PAK 6 isoform X1 [K05735; EC 2.7.11.1]
* MAP2K4 (104314879): dual specificity mitogen-activated protein kinase kinase 4 [K04430; EC 2.7.12.2]
* MAPK10 (104324418): mitogen-activated protein kinase 10-like [K04440; EC 2.7.11.24]
* MAPK8 (104317444): mitogen-activated protein kinase 8 isoform X1 [K04440; EC 2.7.11.24]
* MAPK9 (104317803): mitogen-activated protein kinase 9 isoform X1 [K04440; EC 2.7.11.24]
* JUN (104312836): transcription factor AP-1 [K04448]
* HBEGF (104319365): LOW QUALITY PROTEIN: proheparin-binding EGF-like growth factor [K08523]
* EREG (104323655): proepiregulin [K09784]
* NRG1 (104319117): pro-neuregulin-1, membrane-bound isoform isoform X1 [K05455]
* SHC3 (104319776): SHC-transforming protein 3 [K17448]
* SHC4 (104315604): SHC-transforming protein 4 [K17449]
* GRB2 (104319328): growth factor receptor-bound protein 2 [K04364]
* SOS2 (104325774): son of sevenless homolog 2 [K03099]
* SOS1 (104316833): son of sevenless homolog 1 [K03099]
* HRAS (104317684): GTPase HRas [K02833]
* KRAS (104323482): GTPase KRas [K07827]
* NRAS (104318405): GTPase NRas [K07828]
* BRAF (104325106): serine/threonine-protein kinase B-raf [K04365; EC 2.7.11.1]
* RAF1 (104321152): RAF proto-oncogene serine/threonine-protein kinase isoform X1 [K04366; EC 2.7.11.1]
* MAP2K1 (104322861): dual specificity mitogen-activated protein kinase kinase 1 [K04368; EC 2.7.12.2]
* MAP2K2 (104318307): dual specificity mitogen-activated protein kinase kinase 2 [K04369; EC 2.7.12.2]
* MAPK1 (104319172): LOW QUALITY PROTEIN: mitogen-activated protein kinase 1-like [K04371; EC 2.7.11.24]
* GAB1 (104323869): LOW QUALITY PROTEIN: GRB2-associated-binding protein 1-like [K09593]
* NRG4 (104311801): pro-neuregulin-4, membrane-bound isoform [K05458]
* PIK3CA (104314241): LOW QUALITY PROTEIN: phosphatidylinositol 4,5-bisphosphate 3-kinase catalytic subunit alpha isoform [K00922; EC 2.7.1.153]
* PIK3CD (104316099): phosphatidylinositol 4,5-bisphosphate 3-kinase catalytic subunit delta isoform isoform X1 [K00922; EC 2.7.1.153]
* PIK3CB (104316120): phosphatidylinositol 4,5-bisphosphate 3-kinase catalytic subunit beta isoform [K00922; EC 2.7.1.153]
* PIK3R1 (104319651): phosphatidylinositol 3-kinase regulatory subunit alpha isoform X1 [K02649]
* PIK3R3 (104315723): phosphatidylinositol 3-kinase regulatory subunit gamma [K02649]
* PIK3R2 (104323052): LOW QUALITY PROTEIN: phosphatidylinositol 3-kinase regulatory subunit beta-like [K02649]
* AKT1 (104310858): RAC-alpha serine/threonine-protein kinase [K04456; EC 2.7.11.1]
* AKT3 (104317107): RAC-gamma serine/threonine-protein kinase [K04456; EC 2.7.11.1]
* 104323731: LOW QUALITY PROTEIN: RAC-beta serine/threonine-protein kinase-like [K04456; EC 2.7.11.1]
* MTOR (104319177): serine/threonine-protein kinase mTOR [K07203; EC 2.7.11.1]
* RPS6KB1 (104320794): ribosomal protein S6 kinase beta-1 [K04688; EC 2.7.11.1]
* EIF4EBP1 (104313263): eukaryotic translation initiation factor 4E-binding protein 1 [K07205]
* GSK3B (104319813): glycogen synthase kinase-3 beta [K03083; EC 2.7.11.26]
* CDKN1A (104316843): uncharacterized protein LOC104316843 [K06625]
* 104323427: cyclin-dependent kinase inhibitor 1-like [K06625]

This pathway is ErbB signaling pathway - Haliaeetus albicilla (white-tailed eagle).
KEGG pathway hald04012
Class: Environmental Information Processing > Signal transduction

The ErbB family of receptor tyrosine kinases (RTKs) couples binding of extracellular growth factor ligands to intracellular signaling pathways regulating diverse biologic responses, including proliferation, differentiation, cell motility, and survival. Ligand binding to the four closely related members of this RTK family -epidermal growth factor receptor (EGFR, also known as ErbB-1 or HER1), ErbB-2 (HER2), ErbB-3 (HER3), and ErbB-4 (HER4)-induces the formation of receptor homo- and heterodimers and the activation of the intrinsic kinase domain, resulting in phosphorylation on specific tyrosine residues (pY) within the cytoplasmic tail. Signaling effectors containing binding pockets for pY-containing peptides are recruited to activated receptors and induce the various signaling pathways. The Shc- and/or Grb2-activated mitogen-activated protein kinase (MAPK) pathway is a common target downstream of all ErbB receptors. Similarly, the phosphatidylinositol-3-kinase (PI-3K) pathway is directly or indirectly activated by most ErbBs. Several cytoplasmic docking proteins appear to be recruited by specific ErbB receptors and less exploited by others. These include the adaptors Crk, Nck, the phospholipase C gamma (PLCgamma), the intracellular tyrosine kinase Src, or the Cbl E3 ubiquitin protein ligase.
